One subsystem of EMBL GEMs Amorphus coralli DSM 19760, a genome-scale metabolic model of Amorphus coralli DSM 19760: 5 reactions and 6 genes.
The model file names no subsystems; reactions are grouped by the subsystem or pathway that their identifiers have in BiGG, VMH, KEGG or MetaCyc, so a group may be only a fragment of its pathway.

1. L-alanine dehydrogenase, EC 1.4.1.1
   L-Alanine + H2O + Nicotinamide adenine dinucleotide → H+ + Nicotinamide adenine dinucleotide - reduced + Ammonium + Pyruvate  (cytosol)
   Genes: WP_018698549.1

2. Carboxyspermidine dehydrogenase, EC 1.5.1.43
   L-Aspartate 4-semialdehyde + H+ + Nicotinamide adenine dinucleotide phosphate - reduced + Putrescine → H2O + Nicotinamide adenine dinucleotide phosphate + Carboxyspermidine  (cytosol)
   Genes: WP_018699246.1

3. Carboxynorspermidine decarboxylase, EC 4.1.1.96
   H+ + Carboxyspermidine → CO2 + Spermidine  (cytosol)
   Genes: WP_018699247.1

4. PUTA3, EC 1.2.1.88
   L-Glutamate 5-semialdehyde + H2O + Nicotinamide adenine dinucleotide → L-Glutamate + 2 H+ + Nicotinamide adenine dinucleotide - reduced  (cytosol)
   Genes: WP_018697667.1

5. Ornithine transacetylase, EC 2.3.1.35
   N2-Acetyl-L-ornithine + L-Glutamate ⇌ N-Acetyl-L-glutamate + Ornithine  (cytosol)
   Genes: WP_018699012.1 or WP_018699068.1

Genes: WP_018698549.1, WP_018699247.1, WP_018699246.1, WP_018699012.1, WP_018699068.1, WP_018697667.1

Subsystem: Amino Acid Metabolism